Glycerophospholipid metabolism in Candidatus Nitrososphaera evergladensis SR1

Class: Membrane lipid metabolism. Proteins placed by automatic annotation (unreviewed entries).

Member: sn-glycerol-1-phosphate dehydrogenase (EC 1.1.1.261). Genes: egsA (NTE_01413, A0A075MRN1)
  sn-glycerol 1-phosphate + NADP(+) = dihydroxyacetone phosphate + NADPH + H(+) [RHEA:21416]
  sn-glycerol 1-phosphate + NAD(+) = dihydroxyacetone phosphate + NADH + H(+) [RHEA:21412]
Member: phosphoglycerol geranylgeranyltransferase (EC 2.5.1.41). Genes: NTE_00080 (A0A075MRX9)
  sn-glycerol 1-phosphate + (2E,6E,10E)-geranylgeranyl diphosphate = sn-3-O-(geranylgeranyl)glycerol 1-phosphate + diphosphate [RHEA:23404]
